Carbohydrate-active enzymes of one genome, by CAZy family (locus or protein name [GenBank protein]).
Glycoside Hydrolases (GH) in 46 proteins; GlycosylTransferases (GT) in 48 proteins; Carbohydrate Esterases (CE) in 5 proteins; Carbohydrate-Binding Modules (CBM) in 8 proteins

GH1 (4): HV010_00205 [QMB08502.1]; HV010_05395 (AscB) [QMB09452.1]; HV010_18040 (BglA) [QMB11751.1]; HV010_22610 (BglB) [QMB12589.1]
GH2 (1): HV010_17130 [QMB11591.1]
GH3 (2): HV010_08060 (BglX) [QMB09934.1]; HV010_10235 (NagZ) [QMB10321.1]
GH4 (2): HV010_00105 [QMB08483.1]; HV010_12895 (CelF) [QMB10808.1]
GH8 (1): HV010_21360 (BcsZ) [QMB12364.1]
GH13 (3): HV010_02755 (TreC) [QMB08968.1]; HV010_21590 (MalS) [QMB12766.1]; HV010_13775 (AmyA) [QMB10973.1]
GH19 (2): HV010_06850 [QMB09712.1]; HV010_15535 [QMB11303.1]
GH23 (7): HV010_06155 (MltF) [QMB09585.1]; HV010_00335 [QMB08526.1]; HV010_03590 (SltY) [QMB09114.1]; HV010_10515 (EmtA) [QMB10373.1]; HV010_23410 [QMB12900.1]; HV010_12505 [QMB10737.1]; HV010_18345 (MltC) [QMB11809.1]
GH23+CBM50+CBM50 (1): HV010_04805 (MltD) [QMB09341.1]
GH24 (5): HV010_03335 [QMB09069.1]; HV010_01710 (RrrD) [QMB08777.1]; HV010_09450 [QMB10175.1]; HV010_23535 [QMB12982.1]; HV010_08905 [QMB12679.1]
GH25 (1): HV010_08260 [QMB09970.1]
GH31 (1): HV010_00255 (YicI) [QMB08510.1]
GH37 (2): HV010_21290 (TreF) [QMB12350.1]; HV010_10530 [QMB10376.1]
GH38 (1): HV010_15750 (MngB) [QMB11338.1]
GH73 (1): HV010_10115 (FlgJ) [QMB10298.1]
GH77 (1): HV010_20590 (MalQ) [QMB12223.1]
GH102 (1): HV010_04895 (MltA) [QMB09355.1]
GH103 (1): HV010_05445 (MltB) [QMB09461.1]
GH127 (1): HV010_21665 [QMB12423.1]
GH186 (2): HV010_09955 (MdoG) [QMB12689.1]; HV010_11810 [QMB10611.1]
GHnc (2): HV010_21585 [QMB12408.1]; HV010_10190 (YceG) [QMB10313.1]
GT2 (12): HV010_08565 [QMB10029.1]; HV010_08460 (WcaA) [QMB10008.1]; HV010_08615 [QMB10037.1]; HV010_08480 (WcaE) [QMB10012.1]; HV010_09960 (MdoH) [QMB10271.1]; HV010_09830 (PgaC) [QMB10247.1]; HV010_13800 (BcsA) [QMB10978.1]; HV010_14995 (ArnC) [QMB11204.1]; HV010_17445 [QMB12742.1]; HV010_20955 [QMB12289.1]; HV010_21370 (BcsA) [QMB12366.1]; HV010_21820 [QMB12450.1]
GT2+GT2 (1): HV010_17465 [QMB11645.1]
GT4 (8): HV010_08575 [QMB10031.1]; HV010_00500 (RfaG) [QMB08556.1]; HV010_08505 (WcaI) [QMB10017.1]; HV010_09770 [QMB10237.1]; HV010_08470 (WcaC) [QMB10010.1]; HV010_00540 [QMB08564.1]; HV010_00515 (WaaB) [QMB08559.1]; HV010_08535 (WcaL) [QMB10023.1]
GT5 (1): HV010_20705 (GlgA) [QMB12240.1]
GT8 (2): HV010_00520 (WaaO) [QMB08560.1]; HV010_00525 (RfaJ) [QMB08561.1]
GT9 (4): HV010_00550 (RfaC) [QMB08566.1]; HV010_00555 (RfaF) [QMB08567.1]; HV010_00510 [QMB08558.1]; HV010_00495 (RfaQ) [QMB08555.1]
GT19 (1): HV010_04640 (LpxB) [QMB09316.1]
GT20 (1): HV010_13955 (OtsA) [QMB11009.1]
GT26 (1): HV010_22255 (RffM) [QMB12526.1]
GT28 (1): HV010_04190 (MurG) [QMB09228.1]
GT30 (1): HV010_00490 (WaaA) [QMB08554.1]
GT35 (2): HV010_20700 (GlgP) [QMB12239.1]; HV010_20595 (MalP) [QMB12224.1]
GT51 (4): HV010_06510 (PbpC) [QMB09651.1]; HV010_04475 (MrcB) [QMB09285.1]; HV010_20475 (MrcA) [QMB12201.1]; HV010_19635 (MtgA) [QMB12046.1]
GT56 (1): HV010_22265 (RffT) [QMB12528.1]
GT73 (1): HV010_00535 (WaaZ) [QMB08563.1]
GT83 (1): HV010_15010 (ArnT) [QMB12726.1]
GT107+GT107 (1): HV010_17435 [QMB11640.1]
GT119 (2): HV010_04185 (FtsW) [QMB09227.1]; HV010_16270 (MrdB) [QMB11427.1]
GT120 (1): HV010_22260 (WzyE) [QMB12527.1]
GT121 (1): HV010_00545 (RfaL) [QMB08565.1]
GTnc (1): HV010_17755 (NrfB) [QMB11699.1]
CE4+GH153 (1): HV010_09835 (PgaB) [QMB10248.1]
CE8 (1): HV010_15505 [QMB11297.1]
CE9 (2): HV010_02925 (NagA) [QMB08999.1]; HV010_16095 (NagA) [QMB11402.1]
CE11 (1): HV010_04220 (LpxC) [QMB09234.1]
CBM34+GH13 (1): HV010_16950 (MalZ) [QMB11559.1]
CBM48+GH13 (2): HV010_20720 (GlgB) [QMB12243.1]; HV010_20715 (GlgX) [QMB12242.1]
CBM50 (4): HV010_05640 (KbP) [QMB09495.1]; HV010_05150 (NlpD) [QMB09404.1]; HV010_13450 (MepM) [QMB10914.1]; HV010_17895 [QMB11724.1]

This is Escherichia fergusonii RHB41-C15.